# RNA biosynthesis > organelle machinery > RNA polymerase activities > plastid-encoded RNA polymerase (PEP) complex > regulatory co-factor components > component TAC13

Organism: Cucumis sativus L.
Source: MapMan bin assignment (PLAZA 5.0)

Genes assigned to this bin (1):
- CsaV3_4G025900

Identifier: 15.6.1.2.3.4
Parent bin: RNA biosynthesis > organelle machinery > RNA polymerase activities > plastid-encoded RNA polymerase (PEP) complex > regulatory co-factor components
